L-phenylalanine biosynthesis in Isoalcanivorax pacificus W11-5

Class: Amino-acid biosynthesis. Proteins placed by automatic annotation (unreviewed entries).

Sub-pathway: phenylpyruvate from prephenate
Step 1 of 1: prephenate dehydratase (EC 4.2.1.51); chorismate mutase (EC 5.4.99.5). Genes: S7S_10730 (A0A0B4XQ47)
  prephenate + H(+) = 3-phenylpyruvate + CO2 + H2O [RHEA:21648]
  chorismate = prephenate [RHEA:13897]
